Protein modification > glycosylation > O-linked glycosylation > serine/threonine O-linked glycosylation
Oropetium thomaeum, MapMan bin assignment (PLAZA 5.0)

Identifier: 18.1.2.2
Parent bin: Protein modification > glycosylation > O-linked glycosylation
Child terms with annotated genes: Protein modification > glycosylation > O-linked glycosylation > serine/threonine O-linked glycosylation > O-fucosyltransferase (SPY) (1); Protein modification > glycosylation > O-linked glycosylation > serine/threonine O-linked glycosylation > N-acetylglucosamine transferase (SEC) (1); Protein modification > glycosylation > O-linked glycosylation > serine/threonine O-linked glycosylation > O-fucosyltransferase (OFT1) (1)

Protein modification > glycosylation > O-linked glycosylation > serine/threonine O-linked glycosylation > O-fucosyltransferase (SPY) (1):
Ot_Chr9_g14475

Protein modification > glycosylation > O-linked glycosylation > serine/threonine O-linked glycosylation > N-acetylglucosamine transferase (SEC) (1):
Ot_Chr1_g11205

Protein modification > glycosylation > O-linked glycosylation > serine/threonine O-linked glycosylation > O-fucosyltransferase (OFT1) (1):
Ot_Chr1_g18297
